putrescine biosynthesis III

Organism: Solanum tuberosum
Source: PotatoCyc table of 20230103 (computationally predicted pathway/genome database)

Identifier: PWY-46
Synonyms: ODC pathway
Pathway class: Putrescine Biosynthesis
Part of: superpathway of hyoscyamine (atropine) and scopolamine biosynthesis; superpathway of polyamine biosynthesis II
Linked pathways: putrescine -> spermidine biosynthesis I
Evidence in the reference record: experimental

Summary (from the reference record of this pathway):
General Backround The polyamines (the most common of which are putrescine, spermidine, and spermine) are a group of positively charged organic polycations that are involved in many biological processes, including binding to nucleic acids, stabilizing membranes, and stimulating several enzymes [PMID 3157043, 4873311, 1409623, 2185470]. While it is clear that polyamines are essential for normal cell growth, we still do not fully understand their specific molecular functions in vivo [PMID 3157043]. putrescine and spermidine are found in all life forms, and spermine is found mostly in eukaryotes. putrescine can be formed either directly from L-ornithine by ornithine decarboxylase (ODC) (see putrescine biosynthesis III) or indirectly from L-arginine by arginine decarboxylase (ADC) (see putrescine biosynthesis I and putrescine biosynthesis II). While the ODC pathway was considered the only mammalian pathway for polyamine biosynthesis, recently the presence of the ADC pathway in mammals has been demonstrated [PMID 11804860, 14738999]. In higher plants the presence of both pathways has been known for some time [PMID 11537482]. In bacteria, both pathways are common, and are often found side by side in the same organism [PMID 3157043]. About This Pathway In the ODC pathway putrescine is generated in a single reaction from L-ornithine by the enzyme ornithine decarboxylase. L-ornithine can be decarboxylated into putrescine for two purposes - either anabolically, for the generation of putrescine as a polyamine on its own, or as a precursor of spermidine, or catabolically, as a carbon and nitrogen source. Catabolic L-ornithine degradation is illustrated in the pathway superpathway of ornithine degradation. Enteric bacteria possess two forms of ornithine decarboxylase, a biosynthetic (or constitutive) form (for example, ornithine decarboxylase, biosynthetic), apparently present in all strains of Escherichia coli, and a biodegradative (or inducible) form (for example, ornithine decarboxylase, degradative), which is present in only some strains of Escherichia coli [PMID 3157043, 1939141]. Other organisms, such as Pseudomonas aeruginosa appear to have only a single ornithine decarboxylase, which is regulated in a complex manner to ensure proper expression for both polyamine biosynthesis and catabolism. Biosynthetic ornithine decarboxylase is inhibited by both putrescine and spermidine, and is activated by GTP and other nucleotides [PMID 4370496]. A synthetic compound, difluoromethylornithine, is a very potent mechanism-based (suicide) irreversible inhibitor of most ornithine decarboxylases, which has attracted much attention [PMID 6421528]. Interestingly, the Escherichia coli K-12 enzyme is completely immune to this inhibitor [PMID 6800359]. The formation of putrescine by the catalytic action of ornithine decarboxylase in Saccharomyces cerevisiae has been determined utilizing null mutants of the encoding gene (Δspe1) which are unable to grow but can be rescued by addition of polyamines to the growth medium [PMID 7929015, 7492339]. The regulation of the ornithine decarboxylase activity in yeast has been proposed to occur via an antizyme-like mechanism which controls the degradation of the enzyme [PMID 11535806].

Reaction steps:
1. H2O + L-arginine => urea + L-ornithine (EC 3.5.3.1; ARGINASE-RXN)
   enzyme: arginase, encoded by Soltu.DM.01G031810, Soltu.DM.01G031820
2. L-ornithine + H+ => putrescine + CO2 (EC 4.1.1.17; ORNDECARBOX-RXN)
   enzyme: ornithine decarboxylase, encoded by Soltu.DM.03G019040, Soltu.DM.03G019050, Soltu.DM.03G019070, Soltu.DM.03G019080, Soltu.DM.03G019100, Soltu.DM.03G019110, Soltu.DM.04G037160

Genes (9): Soltu.DM.01G031810, Soltu.DM.01G031820, Soltu.DM.03G019040, Soltu.DM.03G019050, Soltu.DM.03G019070, Soltu.DM.03G019080, Soltu.DM.03G019100, Soltu.DM.03G019110, Soltu.DM.04G037160
